L-serine biosynthesis in Rodentibacter rarus

Class: Amino-acid biosynthesis. Proteins placed by automatic annotation (unreviewed entries).

Sub-pathway: L-serine from 3-phospho-D-glycerate
Step 1 of 3: phosphoglycerate dehydrogenase (EC 1.1.1.95); 2-oxoglutarate reductase (EC 1.1.1.399). Genes: BKK50_08695 (A0A1V3IJP2)
  (2R)-3-phosphoglycerate + NAD(+) = 3-phosphooxypyruvate + NADH + H(+) [RHEA:12641]
  (R)-2-hydroxyglutarate + NAD(+) = 2-oxoglutarate + NADH + H(+) [RHEA:49612]
Step 2 of 3: phosphoserine transaminase (EC 2.6.1.52). Genes: serC (BKK50_00770, A0A1V3ISG4)
  O-phospho-L-serine + 2-oxoglutarate = 3-phosphooxypyruvate + L-glutamate [RHEA:14329]
  4-(phosphooxy)-L-threonine + 2-oxoglutarate = (R)-3-hydroxy-2-oxo-4-phosphooxybutanoate + L-glutamate [RHEA:16573]
Step 3 of 3: phosphoserine phosphatase (EC 3.1.3.3). Genes: BKK50_09740 (A0A1V3IH01)
  O-phospho-L-serine + H2O = L-serine + phosphate [RHEA:21208]
  O-phospho-D-serine + H2O = D-serine + phosphate [RHEA:24873]
